Base excision repair - Methanogenic archaeon ISO4-H5
KEGG pathway marc03410
Organism: Methanogenic archaeon ISO4-H5 (Prokaryotes > Archaea > Thermoplasmatota > unclassified Thermoplasmata)
Genes are placed on KEGG's reference pathway by orthology. The organism may not use every step.
Class: Genetic Information Processing > Replication and repair

## Genes
- AR505_0027: 8-oxoguanine DNA-glycosylase Ogg [K03660; EC 3.2.2.-, 4.2.99.18]
- AR505_1305: endonuclease III Nth [K10773; EC 3.2.2.-, 4.2.99.18]
- AR505_1650: proliferating cell nuclear antigen PcnA [K04802]
- AR505_0460: flap endonuclease Fen [K04799; EC 3.1.-.-]
- AR505_1277: ATP-dependent DNA ligase DnlI [K10747; EC 6.5.1.1, 6.5.1.6, 6.5.1.7]
- AR505_0391: formamidopyrimidine-DNA glycosylase MutM [K10563; EC 3.2.2.23, 4.2.99.18]
- AR505_1614: uracil-DNA glycosylase Ung [K21929; EC 3.2.2.27]
- AR505_0028: endonuclease IV [K01151; EC 3.1.21.2]
- AR505_0178: endonuclease IV [K01151; EC 3.1.21.2]
- AR505_0117: ssDNA exonuclease RecJ1 [K07462; EC 3.1.-.-]
- AR505_0798: ssDNA exonuclease RecJ2 [K07462; EC 3.1.-.-]
- AR505_1402: ssDNA exonuclease RecJ3 [K07462; EC 3.1.-.-]
